Spermidine biosynthesis in Mesobacillus persicus

Class: Amine and polyamine biosynthesis. Proteins placed by automatic annotation (unreviewed entries).

Sub-pathway: spermidine from putrescine
Step 1 of 1: spermidine synthase (EC 2.5.1.16). Genes: speE (SAMN05192533_113127, A0A1H8GQC8)
  S-adenosyl 3-(methylsulfanyl)propylamine + putrescine = S-methyl-5'-thioadenosine + spermidine + H(+) [RHEA:12721]
